CTP biosynthesis via de novo pathway in Aliidiomarina shirensis

Class: Pyrimidine metabolism. Proteins placed by automatic annotation (unreviewed entries).

Sub-pathway: UDP from UMP (UMPK route)
Step 1 of 1: UMP kinase (EC 2.7.4.22). Genes: pyrH (CWE13_00700, A0A432WWQ1)
  UMP + ATP = UDP + ADP [RHEA:24400]

Sub-pathway: CTP from UDP
Step 2 of 2: CTP synthase (glutamine hydrolyzing) (EC 6.3.4.2). Genes: pyrG (CWE13_00885, A0A432WWX6)
  UTP + L-glutamine + ATP + H2O = CTP + L-glutamate + ADP + phosphate + 2 H(+) [RHEA:26426]
  UTP + NH4(+) + ATP = CTP + ADP + phosphate + 2 H(+) [RHEA:16597]
  L-glutamine + H2O = L-glutamate + NH4(+) [RHEA:15889]
